Organism: Ceratophyllum demersum
Source: MapMan bin assignment (PLAZA 5.0)

Genes assigned to this bin (3):
- CDE01G0739
- CDE02G4639
- CDE12G0727

MapMan bin: Phytohormone action > ethylene > perception and signal transduction > receptor protein (ETR/ERS)
Identifier: 11.5.2.1
Parent bin: Phytohormone action > ethylene > perception and signal transduction
